Sucrose metabolism in Candidatus Pantoea soli

Class: Glycan biosynthesis. Proteins placed by automatic annotation (unreviewed entries).

Other members. Genes: D8B20_17685 (A0A518XHX2)
